L-methionine biosynthesis via salvage pathway in Aspergillus niger CBS 513.88

Class: Amino-acid biosynthesis. Proteins placed by automatic annotation (unreviewed entries).

Sub-pathway: S-methyl-5-thio-alpha-D-ribose 1-phosphate from S-methyl-5'-thioadenosine (phosphorylase route)
Step 1 of 1: S-methyl-5'-thioadenosine phosphorylase (EC 2.4.2.28). Genes: An11g06110 (A2QWR2)
  S-methyl-5'-thioadenosine + phosphate = 5-(methylsulfanyl)-alpha-D-ribose 1-phosphate + adenine [RHEA:11852]

Sub-pathway: L-methionine from S-methyl-5-thio-alpha-D-ribose 1-phosphate
Step 5 of 6: acireductone dioxygenase (Fe(2+)-requiring) (EC 1.13.11.54); acireductone dioxygenase (Ni(2+)-requiring) (EC 1.13.11.53). Genes: ADI1 (An15g00990, A2R4N1)
  1,2-dihydroxy-5-(methylsulfanyl)pent-1-en-3-one + O2 = 4-methylsulfanyl-2-oxobutanoate + formate + 2 H(+) [RHEA:24504]
  1,2-dihydroxy-5-(methylsulfanyl)pent-1-en-3-one + O2 = 3-(methylsulfanyl)propanoate + CO + formate + 2 H(+) [RHEA:14161]
